Glycerophospholipid metabolism - Microbacterium triticisoli
KEGG pathway mimz00564
Organism: Microbacterium triticisoli (Prokaryotes > Bacteria > Actinomycetota > Microbacterium)
The steps and any description are KEGG's general ones. This genome's genes are matched to them by orthology.
Only part of this genome's gene assignments is listed here.
Class: Metabolism > Lipid metabolism

Reactions
CDP-diacylglycerol => Phosphatidylglycerophosphate. CDP-diacylglycerol + sn-Glycerol 3-phosphate <=> CMP + Phosphatidylglycerophosphate (R01801, EC 2.7.8.5). Catalysed by CDP-diacylglycerol---glycerol-3-phosphate 3-phosphatidyltransferase: pgsA (OED01_06540).
Phosphatidylglycerol => Cardiolipin. 2 Phosphatidylglycerol <=> Cardiolipin + Glycerol (R07390, EC 2.7.8.-). Catalysed by cardiolipin synthase A/B: cls (OED01_00795), cls (OED01_13520).
